Pathway: DNA replication - Shewanella aestuarii
KEGG pathway saes03030
Organism: Shewanella aestuarii (Prokaryotes > Bacteria > other Gammaproteobacteria > Shewanella)
The steps and any description are KEGG's general ones. This genome's genes are matched to them by orthology.
Class: Genetic Information Processing > Replication and repair

[Genes]
dnaQ (HBH39_08715): DNA polymerase III subunit epsilon [K02342; EC 2.7.7.7]
HBH39_10540: 3'-5' exonuclease [K02342; EC 2.7.7.7]
HBH39_17505: 3'-5' exonuclease [K02342; EC 2.7.7.7]
HBH39_17990: DNA polymerase III subunit epsilon [K02342; EC 2.7.7.7]
dnaE (HBH39_10945): DNA polymerase III subunit alpha [K02337; EC 2.7.7.7]
dnaX (HBH39_10455): DNA polymerase III subunit gamma/tau [K02343; EC 2.7.7.7]
holB (HBH39_09695): DNA polymerase III subunit delta' [K02341; EC 2.7.7.7]
holA (HBH39_14020): DNA polymerase III subunit delta [K02340; EC 2.7.7.7]
HBH39_13360: DNA polymerase III subunit chi [K02339; EC 2.7.7.7]
dnaN (HBH39_00010): DNA polymerase III subunit beta [K02338; EC 2.7.7.7]
dnaN (HBH39_17610): DNA polymerase III subunit beta [K02338; EC 2.7.7.7]
dnaB (HBH39_15280): replicative DNA helicase [K02314; EC 5.6.2.3]
HBH39_12970: DNA primase [K02316; EC 2.7.7.101]
HBH39_19225: hypothetical protein [K02316; EC 2.7.7.101]
HBH39_15845: single-stranded DNA-binding protein [K03111]
HBH39_17750: single-stranded DNA-binding protein [K03111]
HBH39_03505: ribonuclease HI [K03469; EC 3.1.26.4]
rnhA (HBH39_08710): ribonuclease HI [K03469; EC 3.1.26.4]
rnhB (HBH39_10950): ribonuclease HII [K03470; EC 3.1.26.4]
polA (HBH39_17060): DNA polymerase I [K02335; EC 2.7.7.7]
ligA (HBH39_06820): NAD-dependent DNA ligase LigA [K01972; EC 6.5.1.2]
HBH39_18515: hypothetical protein [K01972; EC 6.5.1.2]
